EMBL GEMs Thermobispora bispora DSM 43833, a genome-scale metabolic model of Thermobispora bispora DSM 43833: subsystems with one or two reactions
The model file names no subsystems; reactions are grouped by the subsystem or pathway that their identifiers have in BiGG, VMH, KEGG or MetaCyc, so a group may be only a fragment of its pathway.

Ubiquinone and other terpenoid-quinone biosynthesis
- 2-Oxoglutarate + H+ + Isochorismate → 2-Succinyl-6-hydroxy-2,4-cyclohexadiene-1-carboxylate + CO2 + Pyruvate in the cytosol. 2 succinyl 6 hydroxy 2 4 cyclohexadiene 1 carboxylate synthase (EC 2.2.1.9, 2.5.1.64, 4.1.1.71), encoded by WP_013131954.1.

Benzoate degradation
- CoA + 3-Oxoadipyl-CoA → Acetyl-CoA + Succinyl-CoA in the cytosol. 3-oxoadipyl-CoA thiolase (EC 2.3.1.174), encoded by WP_013130694.1 or WP_013132047.1.

Aminosugars metabolism
- N-Acetyl-D-glucosamine 6-phosphate ⇌ N-Acetyl-D-glucosamine 1-phosphate in the cytosol. Phosphoacetylglucosamine mutase (EC 5.4.2.3), encoded by WP_013130861.1.

Propanoate metabolism
- ATP + CoA + Propionate (n-C3:0) → AMP + Propanoyl-CoA + Diphosphate in the cytosol. Acetyl-CoA synthase (propionate) (EC 6.2.1.17), encoded by WP_013130476.1 or WP_013131045.1 or WP_013131823.1 or WP_050760472.1.
- ATP + Bicarbonate + Propanoyl-CoA → ADP + H+ + (S)-Methylmalonyl-CoA + Phosphate in the cytosol. Propionyl-CoA carboxylase (EC 6.4.1.3), encoded by WP_013132397.1 and WP_013132611.1.

Nucleotides
- DAMP + DATP ⇌ 2 DADP in the cytosol. Adenylate kinase (d form), encoded by WP_013130843.1.
- ATP + H+ + Sulfate → Adenosine 5'-phosphosulfate + Diphosphate in the cytosol. Sulfate adenylyltransferase (EC 2.7.7.4), encoded by WP_013133375.1 and WP_013133376.1.

Purine synthesis
- Adenosine + GTP → AMP + GDP + H+ in the cytosol. Adenosine kinase, encoded by WP_013131538.1.
- Adenosine + DGTP → AMP + DGDP + H+ in the cytosol. Adenosine kinase, encoded by WP_013131538.1.

Thiamine metabolism
- 5-amino-1-(5-phospho-D-ribosyl)imidazole + 2 H+ → 4-Amino-5-hydroxymethyl-2-methylpyrimidine + Glycolaldehyde + Phosphate in the cytosol. 4 amino 5 hydroxymethyl 2 methylpyrimidine synthetase, no gene assigned.
- H2O + Thiamin → 4-Amino-5-hydroxymethyl-2-methylpyrimidine + 4-Methyl-5-(2-hydroxyethyl)-thiazole + H+ in the cytosol. Thiaminase (EC 3.5.99.2), encoded by WP_041431006.1.

IMP Biosynthesis
- 5-amino-1-(5-phospho-D-ribosyl)imidazole + CO2 ⇌ 5-amino-1-(5-phospho-D-ribosyl)imidazole-4-carboxylate + H+ in the cytosol. Phosphoribosylaminoimidazole carboxylase (EC 4.1.1.21), encoded by (WP_013130969.1 and WP_013130970.1) or (WP_013130969.1 and WP_013131014.1).

Glycerolipid metabolism
- D-Glyceraldehyde + H+ + NADPH → Glycerol + NADP+ in the cytosol. Alcohol dehydrogenase  glycerol  NADP (EC 1.1.1.72), encoded by WP_013132183.1 or WP_013133509.1.
- D-Glyceraldehyde + H2O + NAD+ → (R)-Glycerate + 2 H+ + NADH in the cytosol. D-Glyceraldehyde dehydrogenase (EC 1.2.1.3), encoded by WP_013130627.1.

Methylglyoxal Metabolism
- Dihydroxyacetone phosphate → Methylglyoxal + Phosphate in the cytosol. Methylglyoxal synthase (EC 4.2.3.3), encoded by WP_013132385.1 (can also be spontaneous).
- H+ + Methylglyoxal + NADPH → Acetol + NADP+ in the cytosol. Aldose reductase (methylglyoxal) (EC 1.1.1.-), encoded by WP_013131530.1.

Ubiquinone Biosynthesis
- 2-Demethylmenaquinone 8 + S-Adenosyl-L-methionine + H+ → S-Adenosyl-L-homocysteine + Menaquinol 8 in the cytosol. S-adenosylmethione:2-demthylmenaquinone methyltransferase (menaquinone 8), encoded by WP_013130542.1.

Starch metabolism
- 199 H2O + Amylose (n=300 repeat units, alpha-1,4-glc) → 100 D-Glucose + 100 Maltose in the extracellular space. Amylose hydrolysis by alpha-1,4-amylase, encoded by WP_013133090.1.

ATP-driven transport
- ATP [cytosol] + H2O [cytosol] + L-Arginine [extracellular space] → ADP [cytosol] + L-Arginine [cytosol] + H+ [cytosol] + Phosphate [cytosol]. L-arginine transport via ABC system (EC 3.6.3.21), encoded by WP_013130591.1 and WP_013130592.1 and WP_013133778.1.

Glycine, serine and threonine metabolism
- Betaine aldehyde + H2O + NAD+ → Glycine betaine + 2 H+ + NADH in the cytosol. Betaine-aldehyde dehydrogenase (EC 1.2.1.8), encoded by WP_013131341.1 or WP_013132768.1.
- Glycine + H+ + Lipoylprotein → CO2 + S Aminomethyldihydrolipoylprotein in the cytosol. Glycine-cleavage complex (EC 1.4.4.2), encoded by WP_013131943.1.

Alternate Carbon and Nitrogen source, Amines and Polyamines Metabolism
- Betaine aldehyde + H2O + NADP+ → Glycine betaine + 2 H+ + NADPH in the cytosol. Betaine-aldehyde dehydrogenase (EC 1.2.1.8), encoded by WP_013131341.1.

Cellulose Metabolism
- 2 H2O + Cellulose (n=6 repeating units) → 3 Cellobiose in the cytosol. Celluase, no gene assigned.
- 124 H2O + Celluose (n=500 repeating units, beta-1,4 glc) → 125 Cellulose (n=4 repeating units) in the extracellular space. Endoglucanase (beta-1,4 glc) (extracellular), encoded by WP_083785323.1.

Other Amino Acid Metabolism
- Choline + NAD+ → Betaine aldehyde + H+ + NADH in the cytosol. Choline dehydrogenase (EC 1.1.1.1), encoded by WP_013130905.1.

Folate biosynthesis
- Dihydroneopterin → Glycolaldehyde + 2 Amino 4 hydroxy 6 hydroxymethyl 7 8 dihydropteridine in the cytosol. Dihydroneopterin aldolase, no gene assigned.
- Chorismate + Ammonium → 4-amino-4-deoxychorismate + H2O in the cytosol. PABB (EC 2.6.1.85), encoded by WP_041431448.1.

UTP/CTP de novo Synthesis
- (S)-Dihydroorotate + Menaquinone 6 ⇌ Orotate + Menaquinol 6 in the cytosol. DHORD3 (EC 1.3.3.1), encoded by WP_050760719.1.

Riboflavin metabolism
- GTP + 3 H2O → Formate + 2 H+ + Diphosphate + 2 5 Diamino 6 hydroxy 4 5 phosphoribosylamino pyrimidine in the cytosol. GTP cyclohydrolase II, encoded by WP_083785231.1.
- H+ + H2O + 2 5 Diamino 6 hydroxy 4 5 phosphoribosylamino pyrimidine → 5-Amino-6-(5'-phosphoribosylamino)uracil + Ammonium in the cytosol. Diaminohydroxyphosphoribosylaminopyrimidine deaminase, no gene assigned.

Photosynthesis
- H+ + NADP+ + 2 Reduced ferredoxin ⇌ NADPH + 2 Oxidized ferredoxin in the cytosol. Ferredoxin---NADP+ reductase (EC 1.18.1.2), no gene assigned.

Respiratory chain
- NADP+ + Reduced ferredoxin ⇌ H+ + NADPH + Oxidized ferredoxin in the cytosol. FRDO (EC 1.18.1.2), encoded by WP_013130577.1 and WP_013130578.1.
- D-Lactate + Menaquinone 6 → Pyruvate + Menaquinol 6 in the cytosol. LDH D1, encoded by WP_013132409.1.

One carbon pool by folate
- 5,6,7,8-Tetrahydrofolate + S Aminomethyldihydrolipoylprotein → 5,10-Methylenetetrahydrofolate + Ammonium + Dihydrolipolprotein in the cytosol. Glycine cleavage complex (EC 2.1.2.10), encoded by WP_013131217.1.

Galactose metabolism
- H2O + Tryptophanyl-beta-D-glucuronide → D-Glucuronate + H+ + L-Tryptophan in the cytosol. Beta-glucuronidase (tryptophanyl), no gene assigned.
- L-Tryptophan + UDP-D-glucuronate ⇌ UDP + Tryptophanyl-beta-D-glucuronide in the cytosol. Glucuronosyltransferase (tryptophanyl), no gene assigned.

Putative Transporters
- D-Glucarate [extracellular space] + H+ [extracellular space] ⇌ D-Glucarate [cytosol] + H+ [cytosol]. D-glucarate transport via proton symport, reversible, no gene assigned.

Glyoxylate and dicarboxylate metabolism
- Glycolate + O2 → Glyoxylate + Hydrogen peroxide in the cytosol. Glycolate oxidase (EC 1.1.3.15), encoded by WP_013132387.1 or (WP_013131391.1 and WP_013131392.1 and WP_013131393.1).
- Glyoxylate + H2O + NAD+ → 2 H+ + NADH + Oxalate in the cytosol. Glyoxylate oxidase, encoded by WP_013130627.1.

Glycogen Metabolism
- 1124 H2O + Glycogen (n=1500 repeat units) (glc alpha 1,4/6 glc) → 750 D-Glucose + 375 Maltose in the extracellular space. Glycogen hydrolysis by samylases, encoded by WP_013133090.1.

Butanoate metabolism
- CO2 + H2O ⇌ H+ + Bicarbonate in the cytosol. HCO3 equilibration reaction (EC 4.2.1.1), encoded by WP_013132630.1 (can also be spontaneous).

Terpenoid backbone biosynthesis
- Hydroxymethylglutaryl CoA → Acetoacetate + Acetyl-CoA in the cytosol. Hydroxymethylglutaryl-CoA lyase (EC 4.1.3.4), encoded by WP_013132396.1.

Channel-type facilitator
- Potassium [cytosol] + H+ [extracellular space] → H+ [cytosol] + Potassium [extracellular space]. Potassium transport out via proton antiport, encoded by WP_013131998.1.

Laminarine Metabolism
- 14 H2O + Laminarin (n=30 repeat units, beta -1,3 glc) → 15 Laminaribiose in the extracellular space. Laminarinase (extracellular), encoded by WP_013131100.1.

Inositol phosphate metabolism
- D-Glucose 6-phosphate → 1D-myo-Inositol 1-phosphate in the cytosol. Myo Inositol 1 phosphate synthase (EC 5.5.1.4), encoded by WP_013132842.1 or WP_013133789.1.

1 2 Propanediol Catabolism
- CoA + NAD+ + Propanal ⇌ H+ + NADH + Propanoyl-CoA in the cytosol. Methylmalonate-semialdehyde dehydrogenase (propanol) (EC 1.2.1.87), no gene assigned.

Nicotinate and nicotinamide metabolism
- H+ + Nicotinate + 5-Phospho-alpha-D-ribose 1-diphosphate → Nicotinate D-ribonucleotide + Diphosphate in the cytosol. NAPRTase (EC 2.4.2.11), encoded by WP_013131190.1.

Purine metabolism
- ATP + IDP → ADP + ITP in the cytosol. Nucleoside diphosphate kinase  ATPIDP (EC 2.7.4.6), encoded by WP_013132705.1.

Other
- H+ + Ammonia ⇌ Ammonium in the cytosol. Ammomnium proton dissociation, spontaneous (no gene).

Biomass and maintenance functions
- ATP + H2O → ADP + H+ + Phosphate in the cytosol. Nucleoside-triphosphatase (ATP) (EC 3.6.4.9), encoded by WP_013130512.1 or WP_013132083.1 or WP_041432377.1.
- ATP + H2O → ADP + H+ + Phosphate in the cytosol. ATP maintenance requirement (EC 3.6.1.15, 3.6.1.3, 3.6.1.5), spontaneous (no gene).

Nitrite metabolism
- Nitrate + Reduced thioredoxin → H2O + Nitrite + Oxidized thioredoxin in the cytosol. NTRARz, encoded by WP_013132459.1.

Gluconeogenesis
- H+ + Pyruvate + Lipoamide → CO2 + S-Acetyldihydrolipoamide in the cytosol. Pyruvate dehydrogenase (lipoamide) (EC 1.2.4.1), encoded by WP_013133554.1 and WP_013133555.1.
- CoA + S-Acetyldihydrolipoamide ⇌ Acetyl-CoA + Dihydrolipoamide in the cytosol. Pyruvate dehydrogenase (dihydrolipoamide) reversible (EC 2.3.1.12), no gene assigned.

CoA Biosynthesis
- D-4'-Phosphopantothenate + ATP + L-Cysteine → N-((R)-4-Phosphopantothenoyl)-L-cysteine + AMP + H+ + Diphosphate in the cytosol. 4'-Phosphopantothenate:L-cysteine ligase (EC 6.3.2.5), encoded by WP_013131613.1.

Vitamin B6 metabolism
- O2 + Pyridoxine → Hydrogen peroxide + Pyridoxal in the cytosol. Pyridoxine oxidase (EC 1.4.3.5), encoded by WP_013130781.1.

Pyridoxine Metabolism
- 2 Hydrogen peroxide + Pyridoxamine → 2 H2O + Ammonium + 0.5 O2 + Pyridoxal in the cytosol. Pyridoxal oxidase (EC 1.4.3.5), encoded by WP_013130781.1.

Secondary transporters
- H+ [extracellular space] + D-Sorbitol [extracellular space] → H+ [cytosol] + D-Sorbitol [cytosol]. D sorbitol transport in via proton symport, encoded by WP_013133048.1.

Cofactor Metabolism
- Fe2+ + Sirohydrochlorin 2 → 2 H+ + Siroheme in the cytosol. SHCHF2, encoded by WP_013132796.1.

Oxidoreduction of electron transfer metabolites
- H+ + NADPH + Succinyl-CoA ⇌ CoA + NADP+ + Succinic semialdehyde in the cytosol. Succinyl-coA reductase (NADPH) (EC 1.2.1.76), encoded by WP_013131292.1.

Cofactor and Prosthetic Group Metabolism
- Hydrogen peroxide + Reduced thioredoxin → 2 H2O + Oxidized thioredoxin in the cytosol. Hydrogen peroxide reductase (thioredoxin) (EC 1.11.1.16), encoded by (WP_013131210.1 and WP_013131468.1) or (WP_013131210.1 and WP_013133800.1).

Tryptophan metabolism
- 2-Oxoglutarate + L-Tryptophan ⇌ L-Glutamate + Indolepyruvate in the cytosol. Tryptophan transaminase (EC 2.6.1.27), encoded by WP_013131329.1 or WP_013132803.1 or WP_013133533.1.

Nucleotides and nucleic acids
- 2 H2O + O2 + Urate → Allantoin + CO2 + Hydrogen peroxide in the cytosol. Uricase (EC 1.7.3.3), no gene assigned.

Xylan Metabolism
- H2O + Xylan (12 backbone units, 3 glcur side chain) → Xylan (4 backbone units, 1 glcur side chain) + Xylan (8 backbone units, 2 glcur side chain) in the extracellular space. Xylanase (endo-acting) (extracellular), encoded by WP_013132383.1.
- H2O + Xylan (8 backbone units, 2 glcur side chain) → 2 Xylan (4 backbone units, 1 glcur side chain) in the extracellular space. Xylanase (endo-acting) (extracellular), encoded by WP_013132383.1.